A KEGG organism pathway
Organism: Rhizobium brockwellii (Prokaryotes > Bacteria > Alphaproteobacteria > Rhizobium)
Genes are placed on KEGG's reference pathway by orthology. The organism may not use every step.

Reaction sequence 1:
Step 1: Pyruvate => (S)-2-Acetolactate. (S)-2-Acetolactate + CO2 <=> 2 Pyruvate (R00226, EC 2.2.1.6). Catalysed by acetolactate synthase I/II/III large subunit: ilvB (RLCC275e_10080), RLCC275e_14095, RLCC275e_14570, RLCC275e_24605; acetolactate synthase I/III small subunit: ilvN (RLCC275e_14090).
Step 2: (S)-2-Acetolactate <=> 3-Hydroxy-3-methyl-2-oxobutanoic acid (R05071, EC 1.1.1.86). Catalysed by ketol-acid reductoisomerase: ilvC (RLCC275e_13885).
Step 3: 3-Hydroxy-3-methyl-2-oxobutanoic acid <=> (R)-2,3-Dihydroxy-3-methylbutanoate. (R)-2,3-Dihydroxy-3-methylbutanoate + NADP+ <=> 3-Hydroxy-3-methyl-2-oxobutanoic acid + NADPH + H+ (R04440, EC 1.1.1.86). Catalysed by ketol-acid reductoisomerase: ilvC.
  Alternative to steps 2-3: (S)-2-Acetolactate => (R)-2,3-Dihydroxy-3-methylbutanoate. (R)-2,3-Dihydroxy-3-methylbutanoate + NADP+ <=> (S)-2-Acetolactate + NADPH + H+ (R04439, EC 1.1.1.86). Catalysed by ketol-acid reductoisomerase: ilvC.
Step 4: (R)-2,3-Dihydroxy-3-methylbutanoate => 3-Methyl-2-oxobutanoic acid. (R)-2,3-Dihydroxy-3-methylbutanoate <=> 3-Methyl-2-oxobutanoic acid + H2O (R04441, EC 4.2.1.9). Catalysed by dihydroxy-acid dehydratase: ilvD (RLCC275e_07490).
Step 5: 3-Methyl-2-oxobutanoic acid => L-Valine. L-Valine + 2-Oxoglutarate <=> 3-Methyl-2-oxobutanoic acid + L-Glutamate (R01214, EC 2.6.1.42). Catalysed by branched-chain amino acid aminotransferase: RLCC275e_04855, RLCC275e_13855.
Step 6: New starting compound: 2-Oxobutanoate => (S)-2-Aceto-2-hydroxybutanoate. Pyruvate + 2-Oxobutanoate <=> (S)-2-Aceto-2-hydroxybutanoate + CO2 (R08648, EC 2.2.1.6). Catalysed by acetolactate synthase I/II/III large subunit: ilvB, RLCC275e_14095, RLCC275e_14570, RLCC275e_24605; acetolactate synthase I/III small subunit: ilvN.
Step 7: (S)-2-Aceto-2-hydroxybutanoate <=> (R)-3-Hydroxy-3-methyl-2-oxopentanoate (R05069, EC 1.1.1.86). Catalysed by ketol-acid reductoisomerase: ilvC.
Step 8: (R)-3-Hydroxy-3-methyl-2-oxopentanoate <=> (R)-2,3-Dihydroxy-3-methylpentanoate. (R)-2,3-Dihydroxy-3-methylpentanoate + NADP+ <=> (R)-3-Hydroxy-3-methyl-2-oxopentanoate + NADPH + H+ (R05068, EC 1.1.1.86). Catalysed by ketol-acid reductoisomerase: ilvC.
Step 9: (R)-2,3-Dihydroxy-3-methylpentanoate => (S)-3-Methyl-2-oxopentanoic acid. (R)-2,3-Dihydroxy-3-methylpentanoate <=> (S)-3-Methyl-2-oxopentanoic acid + H2O (R05070, EC 4.2.1.9). Catalysed by dihydroxy-acid dehydratase: ilvD.
Step 10: (S)-3-Methyl-2-oxopentanoic acid => L-Isoleucine. L-Isoleucine + 2-Oxoglutarate <=> (S)-3-Methyl-2-oxopentanoic acid + L-Glutamate (R02199, EC 2.6.1.42). Catalysed by branched-chain amino acid aminotransferase: RLCC275e_04855, RLCC275e_13855.

Reaction sequence 2:
Step 1: 3-Methyl-2-oxobutanoic acid + Acetyl-CoA => alpha-Isopropylmalate. alpha-Isopropylmalate + CoA <=> Acetyl-CoA + 3-Methyl-2-oxobutanoic acid + H2O (R01213, EC 2.3.3.13). Catalysed by 2-isopropylmalate synthase: RLCC275e_05965, leuA (RLCC275e_15880).
Step 2: alpha-Isopropylmalate <=> (2R,3S)-3-Isopropylmalate. alpha-Isopropylmalate <=> 2-Isopropylmaleate + H2O (R03968, EC 4.2.1.33). Catalysed by 3-isopropylmalate/(R)-2-methylmalate dehydratase large subunit: leuC (RLCC275e_20990); 3-isopropylmalate/(R)-2-methylmalate dehydratase small subunit: leuD (RLCC275e_21690). Then: (2R,3S)-3-Isopropylmalate <=> 2-Isopropylmaleate + H2O (R04001, EC 4.2.1.33). Catalysed by 3-isopropylmalate/(R)-2-methylmalate dehydratase large subunit: leuC; 3-isopropylmalate/(R)-2-methylmalate dehydratase small subunit: leuD.
Step 3: (2R,3S)-3-Isopropylmalate => 4-Methyl-2-oxopentanoate. (2R,3S)-3-Isopropylmalate + NAD+ <=> (2S)-2-Isopropyl-3-oxosuccinate + NADH + H+ (R04426, EC 1.1.1.85). Catalysed by 3-isopropylmalate dehydrogenase: leuB (RLCC275e_21700). Then: 4-Methyl-2-oxopentanoate + CO2 <=> (2S)-2-Isopropyl-3-oxosuccinate (R01652). Non-enzymatic.

Reaction sequence 3 (genes listed for only part of it):
Step 1: Pyruvate => (R)-2-Methylmalate. Reaction R07399. No gene is listed for this step.
Step 2: (R)-2-Methylmalate => 2-Methylmaleate. (R)-2-Methylmalate <=> 2-Methylmaleate + H2O (R03896, EC 4.2.1.35). Catalysed by 3-isopropylmalate/(R)-2-methylmalate dehydratase large subunit: leuC; 3-isopropylmalate/(R)-2-methylmalate dehydratase small subunit: leuD.
Step 3: 2-Methylmaleate => D-erythro-3-Methylmalate. 2-Methylmaleate + H2O <=> D-erythro-3-Methylmalate (R03898, EC 4.2.1.35). Catalysed by 3-isopropylmalate/(R)-2-methylmalate dehydratase large subunit: leuC; 3-isopropylmalate/(R)-2-methylmalate dehydratase small subunit: leuD.
Step 4: D-erythro-3-Methylmalate => 2-Oxobutanoate. 2-Oxobutanoate + CO2 + NADH + H+ <=> D-erythro-3-Methylmalate + NAD+ (R00994, EC 1.1.1.85). Catalysed by 3-isopropylmalate dehydrogenase: leuB.

Further reactions:
  L-Threonine => 2-Oxobutanoate. L-Threonine <=> 2-Oxobutanoate + Ammonia (R00996, EC 4.3.1.19). Catalysed by threonine dehydratase: ilvA (RLCC275e_07880), RLCC275e_18330; L-serine/L-threonine ammonia-lyase: RLCC275e_21695.
  L-Leucine <=> 4-Methyl-2-oxopentanoate. L-Leucine + 2-Oxoglutarate <=> 4-Methyl-2-oxopentanoate + L-Glutamate (R01090, EC 2.6.1.42). Catalysed by branched-chain amino acid aminotransferase: RLCC275e_04855, RLCC275e_13855.

Name of this pathway: Valine, leucine and isoleucine biosynthesis - Rhizobium brockwellii
KEGG pathway rbw00290
Class: Metabolism > Amino acid metabolism

Modules complete in this genome:
  Valine/isoleucine biosynthesis, pyruvate => valine / 2-oxobutanoate => isoleucine (M00019)
  Isoleucine biosynthesis, threonine => 2-oxobutanoate => isoleucine (M00570)
  Leucine biosynthesis, 2-oxoisovalerate => 2-oxoisocaproate (M00432)
